A KEGG organism pathway
Organism: Anaeromyxobacter sp. Fw109-5 (Prokaryotes > Bacteria > Myxococcota > Anaeromyxobacter)
The steps and any description are KEGG's general ones. This genome's genes are matched to them by orthology.

Reactions
* L-Methionine => S-Adenosyl-L-methionine. Orthophosphate + Diphosphate + S-Adenosyl-L-methionine <=> ATP + L-Methionine + H2O (R00177, EC 2.5.1.6). Catalysed by S-adenosylmethionine synthetase: Anae109_0159.
* cis-beta-D-Glucosyl-2-hydroxycinnamate => cis-2-Hydroxycinnamate. cis-beta-D-Glucosyl-2-hydroxycinnamate + H2O <=> cis-2-Hydroxycinnamate + D-Glucose (R04998, EC 3.2.1.21). Catalysed by beta-glucosidase: Anae109_3267.

Name of this pathway: Biosynthesis of various plant secondary metabolites - Anaeromyxobacter sp. Fw109-5
KEGG pathway afw00999
Class: Metabolism > Biosynthesis of other secondary metabolites
